UDP-alpha-D-glucuronate biosynthesis in Saltatorellus ferox

Class: Nucleotide-sugar biosynthesis. Proteins placed by automatic annotation (unreviewed entries).

Sub-pathway: UDP-alpha-D-glucuronate from UDP-alpha-D-glucose
Step 1 of 1: UDP-glucose 6-dehydrogenase (EC 1.1.1.22). Genes: algD (Poly30_03930, A0A518ELC8), tuaD (Poly30_53140, A0A518F092)
  UDP-alpha-D-glucose + 2 NAD(+) + H2O = UDP-alpha-D-glucuronate + 2 NADH + 3 H(+) [RHEA:23596]
